Oxidative phosphorylation - Streptococcus mutans NN2025 (serotype c)
KEGG pathway smc00190
Organism: Streptococcus mutans NN2025 (serotype c) (Prokaryotes > Bacteria > Bacilli > Streptococcus)
Derived from the reference map by orthology, which does not show that the pathway is active here.
Class: Metabolism > Energy metabolism

Genes
  atpD (SmuNN2025_0575): FoF1 membrane-bound proton-translocating ATPase alpha subunit [K02111; EC 7.1.2.2, 7.2.2.1]
  atpB (SmuNN2025_0577): FoF1 membrane-bound proton-translocating ATPase beta subunit [K02112; EC 7.1.2.2, 7.2.2.1]
  atpC (SmuNN2025_0576): FoF1 membrane-bound proton-translocating ATPase gamma subunit [K02115]
  atpE (SmuNN2025_0574): FoF1 membrane-bound proton-translocating ATPase delta subunit [K02113]
  atpC (SmuNN2025_0578): FoF1 membrane-bound proton-translocating ATPase epsilon subunit [K02114]
  atpG (SmuNN2025_0572): FoF1 membrane-bound proton-translocating ATPase a subunit [K02108]
  atpF (SmuNN2025_0573): FoF1 membrane-bound proton-translocating ATPase b subunit [K02109]
  atpH (SmuNN2025_0571): FoF1 membrane-bound proton-translocating ATPase c subunit [K02110]
  ppaC (SmuNN2025_0432): putative manganese-dependent inorganic pyrophosphatase [K15986; EC 3.6.1.1]

Modules complete in this genome
  F-type ATPase, prokaryotes and chloroplasts (M00157)
